Ribosome 30S subunit in Desulfotomaculum nigrificans CO-1-SRB

Genome GCF_000214435.1 (Clostridia); 21 of 21 orthologous groups present.

- RpsA, Ribosomal protein S1 (COG0539): DESCA_RS10400 (WP_234701953.1, 671 aa)
- RpsB, Ribosomal protein S2 (COG0052): DESCA_RS07835 (WP_003541185.1, 232 aa)
- RpsC, Ribosomal protein S3 (COG0092): DESCA_RS01225 (WP_003544742.1, 221 aa)
- RpsD, Ribosomal protein S4 or related protein (COG0522): DESCA_RS01330 (WP_013809484.1, 208 aa)
- RpsE, Ribosomal protein S5 (COG0098): DESCA_RS01280 (WP_003544716.1, 166 aa)
- RpsF, Ribosomal protein S6 (COG0360): DESCA_RS13960 (WP_003544199.1, 95 aa)
- RpsG, Ribosomal protein S7 (COG0049): DESCA_RS01175 (WP_003545463.1, 156 aa)
- RpsH, Ribosomal protein S8 (COG0096): DESCA_RS01265 (WP_003544723.1, 132 aa)
- RpsI, Ribosomal protein S9 (COG0103): DESCA_RS01370 (WP_003544661.1, 130 aa)
- RpsJ, Ribosomal protein S10 (COG0051): DESCA_RS01190 (WP_003544757.1, 102 aa)
- RpsK, Ribosomal protein S11 (COG0100): DESCA_RS01325 (WP_003544678.1, 129 aa)
- RpsL, Ribosomal protein S12 (COG0048): DESCA_RS01170 (WP_003545465.1, 124 aa)
- RpsM, Ribosomal protein S13 (COG0099): DESCA_RS01320 (WP_003544681.1, 123 aa)
- RpsN, Ribosomal protein S14 (COG0199): DESCA_RS01260 (WP_003544724.1, 61 aa)
- RpsO, Ribosomal protein S15P/S13E (COG0184): DESCA_RS07695 (WP_003541246.1, 89 aa)
- RpsP, Ribosomal protein S16 (COG0228): DESCA_RS05790 (WP_003542952.1, 89 aa)
- RpsQ, Ribosomal protein S17 (COG0186): DESCA_RS01240 (WP_013809482.1, 89 aa)
- RpsR, Ribosomal protein S18 (COG0238): DESCA_RS13950 (WP_003544202.1, 76 aa)
- RpsS, Ribosomal protein S19 (COG0185): DESCA_RS01215 (WP_003544746.1, 94 aa)
- RpsT, Ribosomal protein S20 (COG0268): DESCA_RS09745 (WP_003542299.1, 88 aa)
- RpsU, Ribosomal protein S21 (COG0828): DESCA_RS09670 (WP_003542324.1, 59 aa)
